# Coenzyme metabolism > NAD/NADP biosynthesis > NAD kinase

Organism: Physcomitrium patens
Source: MapMan bin assignment (MapMan store resource 542)

Genes assigned to this bin (4):
pp3c10_23020v3.1, pp3c18_2030v3.1, pp3c25_12850v3.1, pp3c6_3660v3.1

Identifier: 7.9.5
Parent bin: Coenzyme metabolism > NAD/NADP biosynthesis
